Organism: Streptomyces malaysiense. Proteins placed by automatic annotation (unreviewed entries).

Sub-pathway: L-homoserine from L-aspartate
Step 1 of 3: aspartate kinase (EC 2.7.2.4). Genes: VT52_008655 (A0A1J4Q4U2)
  L-aspartate + ATP = 4-phospho-L-aspartate + ADP [RHEA:23776]
Step 2 of 3: aspartate-semialdehyde dehydrogenase (EC 1.2.1.11). Genes: asd (VT52_032460, A0A1J4PUC8)
  L-aspartate 4-semialdehyde + phosphate + NADP(+) = 4-phospho-L-aspartate + NADPH + H(+) [RHEA:24284]
Step 3 of 3: homoserine dehydrogenase (EC 1.1.1.3). Genes: VT52_010115 (A0A1J4Q679)
  L-homoserine + NAD(+) = L-aspartate 4-semialdehyde + NADH + H(+) [RHEA:15757]
  L-homoserine + NADP(+) = L-aspartate 4-semialdehyde + NADPH + H(+) [RHEA:15761]

Sub-pathway: L-methionine from L-homocysteine (MetH route)
Step 1 of 1: methionine synthase (EC 2.1.1.13). Genes: VT52_021965 (A0A1J4PWJ7)
  (6S)-5-methyl-5,6,7,8-tetrahydrofolate + L-homocysteine = (6S)-5,6,7,8-tetrahydrofolate + L-methionine [RHEA:11172]

Pathway: L-methionine biosynthesis via de novo pathway (amino-acid biosynthesis) in Streptomyces malaysiense.
